AMP biosynthesis via salvage pathway in Thalassobacillus cyri

Class: Purine metabolism. Proteins placed by automatic annotation (unreviewed entries).

Sub-pathway: AMP from ADP
Step 1 of 1: adenylate kinase (EC 2.7.4.3). Genes: adk (SAMN05421743_12556, A0A1H4HBB7)
  AMP + ATP = 2 ADP [RHEA:12973]

Sub-pathway: AMP from adenine
Step 1 of 1: adenine phosphoribosyltransferase (EC 2.4.2.7). Genes: apt (SAMN05421743_11132, A0A1H4FDJ5)
  AMP + diphosphate = 5-phospho-alpha-D-ribose 1-diphosphate + adenine [RHEA:16609]
